A KEGG organism pathway
Organism: Ursus maritimus (polar bear) (Eukaryotes > Animals > Mammals > Carnivora)
The steps and any description are KEGG's general ones. This genome's genes are matched to them by orthology.

## Interactions and regulation (reference wiring, genes placed by orthology)
* MYC induces expression of CCND2.
* ITGAL/ITGB2 binds ICAM1.
* ICAM1 activates HRAS group (HRAS, KRAS, NRAS, 103669173 [HRAS]).
* HRAS group activates MAP2K1/MAP2K2.
* MAP2K1/MAP2K2 activates MAPK3/MAPK1.
* ICAM1 binds ITGAL/ITGB2.
* CALR indirectly activates Calcium cation.
* Calcium cation activates PPP3CB group (PPP3CB, PPP3CC, PPP3CA, PPP3R1, PPP3R2).
* PPP3CB group activates NFATC1 group (NFATC1, NFATC2, NFATC3, NFATC4) by dephosphorylation.
* NFATC1 group induces expression of IL2.
* CANX indirectly activates Calcium cation.
* IL2RB/IL2RG activates JAK1/JAK3.
* JAK1/JAK3 activates STAT5A/103672570 [STAT5B] by phosphorylation.
* STAT5A/103672570 [STAT5B] induces expression of IL2.
* B2M binds 103656357 [MHC1] group (103656357 [MHC1], 103672268 [MHC1], 103680441 [MHC1], 103680561 [MHC1], 103682344 [MHC1], 121104340 [MHC1]).
* FDPS indirectly activates HRAS group.
* 103679831 [CDKN2B] inhibits the complex of CDK4 + CCND1/CCND2/CCND3.
* The complex of CDK4 + CCND1/CCND2/CCND3 phosphorylates RB1.
* RB1 dissociates from E2F1/E2F2/E2F3.
* MAD1L1 activates the complex of BUB1B + MAD2L1 + BUB3.
* MAD2L1 inhibits CDC20.
* BUB1B inhibits JUN.
* JUN induces expression of MMP7.
* ANAPC1 group (ANAPC1, ANAPC2, CDC27, ANAPC4, ANAPC5, CDC16, ANAPC7, CDC23, ANAPC10, ANAPC11, CDC26, ANAPC13, ANAPC15, ANAPC16) inhibits PTTG1 and CCNB2 by ubiquitination.
* PTTG1 inhibits ESPL1.
* ATM/ATR activates CHEK1/CHEK2 by phosphorylation.
* CHEK1/CHEK2 activates TP53 by phosphorylation.
* TP53 induces expression of CDKN1A.
* CDKN1A inhibits the complex of CCNA2 group (CCNA2, CCNA1, CCNE1, CCNE2) + CDK2.
* The complex of CCNA2 group + CDK2 phosphorylates RB1.
* 103666989 [CDKN2A] inhibits the complex of CDK4 + CCND1/CCND2/CCND3.
* TNF activates TNFRSF1A.
* TNFRSF1A indirectly activates MAP3K1 and MAP3K3.
* MAP3K3 activates the complex of IKBKB + IKBKG + CHUK by phosphorylation.
* The complex of IKBKB + IKBKG + CHUK phosphorylates NFKBIA.
* NFKBIA dissociates from NFKB1/RELA.
* NFKB1/RELA induces expression of IL2, IL2RA, IL15, IL15RA, IL6, CSF2, LTA, BCL2L1 and XIAP.
* MAP3K1 activates MAP2K4 by phosphorylation.
* MAP2K4 activates MAPK8/MAPK10/MAPK9 by phosphorylation.
* MAPK8/MAPK10/MAPK9 activates JUN by phosphorylation.
* IL1R1/IL1R2 indirectly activates MAP3K3.
* PIK3R1 group (PIK3R1, PIK3R3, PIK3R2, PIK3CD, PIK3CA, PIK3CB) activates Phosphatidylinositol-3,4,5-trisphosphate.
* Phosphatidylinositol-3,4,5-trisphosphate activates AKT2/AKT3/AKT1.
* AKT2/AKT3/AKT1 indirectly activates JUN and the complex of IKBKB + IKBKG + CHUK.
* DLG1 activates 103661921 [PTEN].
* 103661921 [PTEN] inhibits Phosphatidylinositol-3,4,5-trisphosphate.
* CD3D/CD3E/CD3G indirectly activates MAP3K3.
* LTBR indirectly activates MAP3K14.
* MAP3K14 activates CHUK by phosphorylation.
* CHUK activates RELB/NFKB2.
* RELB/NFKB2 induces expression of IL2, IL2RA, IL15, IL15RA, IL6, CSF2, LTA, BCL2L1 and XIAP.
* CD40 indirectly activates MAP3K14.
* TNFRSF13C indirectly activates MAP3K14.
* IKBKG activates CHUK.
* TGFB1/TGFB2/TGFB3 activates TGFBR1/TGFBR2.
* TGFBR1/TGFBR2 activates SMAD2/SMAD3 by phosphorylation.
* ADCY1 group (ADCY1, ADCY2, ADCY3, ADCY4, ADCY5, ADCY6, ADCY7, ADCY8, ADCY9) activates 3',5'-Cyclic AMP.
* 3',5'-Cyclic AMP activates PRKACB/PRKACA.
* PRKACB/PRKACA activates CREB1 group (CREB1, CREB3, CREB3L4, CREB3L2, CREB3L1, CREB3L3, ATF2, ATF4, ATF6B, 103658932 [CREB5]) by phosphorylation.
* CREB1 group induces expression of CCND1.
* NFYB induces expression of 103665506 [MHC2] group (103665506 [MHC2], 103665508 [MHC2], 103665509 [MHC2], 103665516 [MHC2], 103665517 [MHC2], 103665518 [MHC2], 103665519 [MHC2], 103665521 [MHC2], 103665522 [MHC2], 103665562 [MHC2]).
* The complex of SRF + ELK4 group (ELK4, ELK1, ETS1, ETS2, 103672387 [SPI1]) induces expression of FOS, EGR1, FOSL1 and 103667995 [EGR2]/121101184 [EGR2].
* TCF3 induces expression of POLB, LCK, BAX and CDKN2C.
* MYC induces expression of TERT.

## Genes
* FDPS (103668371): farnesyl pyrophosphate synthase isoform X2 [K00787; EC 2.5.1.1, 2.5.1.10]
* PIK3CD (103666874): phosphatidylinositol 4,5-bisphosphate 3-kinase catalytic subunit delta isoform [K00922; EC 2.7.1.153]
* PIK3CA (103676125): phosphatidylinositol 4,5-bisphosphate 3-kinase catalytic subunit alpha isoform [K00922; EC 2.7.1.153]
* PIK3CB (103678592): phosphatidylinositol 4,5-bisphosphate 3-kinase catalytic subunit beta isoform isoform X1 [K00922; EC 2.7.1.153]
* 103661921: phosphatidylinositol 3,4,5-trisphosphate 3-phosphatase and dual-specificity protein phosphatase PTEN [K01110; EC 3.1.3.16, 3.1.3.48, 3.1.3.67]
* MMP7 (103662460): matrilysin [K01397; EC 3.4.24.23]
* CDK4 (103656694): cyclin-dependent kinase 4 [K02089; EC 2.7.11.22]
* BAX (103657107): apoptosis regulator BAX isoform X1 [K02159]
* BUB3 (103657966): mitotic checkpoint protein BUB3 isoform X1 [K02180]
* CDK2 (103682503): cyclin-dependent kinase 2 isoform X1 [K02206; EC 2.7.11.22]
* CHEK1 (103660629): serine/threonine-protein kinase Chk1 isoform X1 [K02216; EC 2.7.11.1]
* POLB (103677058): DNA polymerase beta isoform X1 [K02330; EC 2.7.7.7, 4.2.99.-]
* ESPL1 (103675668): separin [K02365; EC 3.4.22.49]
* MAD2L1 (103661788): mitotic spindle assembly checkpoint protein MAD2A isoform X1 [K02537]
* NFKB1 (103677947): nuclear factor NF-kappa-B p105 subunit isoform X1 [K02580]
* PIK3R1 (103663617): phosphatidylinositol 3-kinase regulatory subunit alpha isoform X3 [K02649]
* PIK3R3 (103670766): phosphatidylinositol 3-kinase regulatory subunit gamma [K02649]
* PIK3R2 (103675162): phosphatidylinositol 3-kinase regulatory subunit beta [K02649]
* ETS1 (103660663): protein C-ets-1 isoform X1 [K02678]
* 103669173: LOW QUALITY PROTEIN: GTPase HRas-like [K02833]
* HRAS (103671035): GTPase HRas isoform X3 [K02833]
* TBP (103660778): TATA-box-binding protein [K03120]
* TBPL1 (103663386): TATA box-binding protein-like 1 [K03120]
* TBPL2 (103673156): TATA box-binding protein-like 2 [K03120]
* TNF (103682322): tumor necrosis factor [K03156]
* TNFRSF1A (103656234): tumor necrosis factor receptor superfamily member 1A isoform X1 [K03158]
* LTBR (103656207): tumor necrosis factor receptor superfamily member 3 isoform X1 [K03159]
* CD40 (103669702): tumor necrosis factor receptor superfamily member 5 isoform X1 [K03160]
* ANAPC1 (103671503): anaphase-promoting complex subunit 1 [K03348]
* ANAPC2 (103675312): anaphase-promoting complex subunit 2 [K03349]
* CDC27 (103665612): cell division cycle protein 27 homolog isoform X1 [K03350]
* ANAPC4 (103658379): anaphase-promoting complex subunit 4 isoform X2 [K03351]
* ANAPC5 (103661166): LOW QUALITY PROTEIN: anaphase-promoting complex subunit 5 [K03352]
* CDC16 (103657610): cell division cycle protein 16 homolog [K03353]
* ANAPC7 (103661170): anaphase-promoting complex subunit 7 isoform X1 [K03354]
* CDC23 (103663787): cell division cycle protein 23 homolog isoform X1 [K03355]
* ANAPC10 (103657988): anaphase-promoting complex subunit 10 isoform X1 [K03357]
* ANAPC11 (103665821): anaphase-promoting complex subunit 11 [K03358]
* CDC26 (103678594): anaphase-promoting complex subunit CDC26 [K03359]
* CDC20 (103670813): cell division cycle protein 20 homolog [K03363]
* PRKACB (103662972): cAMP-dependent protein kinase catalytic subunit beta isoform X1 [K04345; EC 2.7.11.11]
* PRKACA (103682183): cAMP-dependent protein kinase catalytic subunit alpha [K04345; EC 2.7.11.11]
* PPP3CB (103667825): serine/threonine-protein phosphatase 2B catalytic subunit beta isoform isoform X1 [K04348; EC 3.1.3.16]
* PPP3CC (103673318): serine/threonine-protein phosphatase 2B catalytic subunit gamma isoform isoform X1 [K04348; EC 3.1.3.16]
* PPP3CA (103677943): serine/threonine-protein phosphatase 2B catalytic subunit alpha isoform isoform X1 [K04348; EC 3.1.3.16]
* MAP2K1 (103679064): dual specificity mitogen-activated protein kinase kinase 1 [K04368; EC 2.7.12.2]
* MAP2K2 (103681834): dual specificity mitogen-activated protein kinase kinase 2 [K04369; EC 2.7.12.2]
* MAPK3 (103657827): mitogen-activated protein kinase 3 isoform X1 [K04371; EC 2.7.11.24]
* MAPK1 (103669286): mitogen-activated protein kinase 1 [K04371; EC 2.7.11.24]
* ATF4 (103676372): cyclic AMP-dependent transcription factor ATF-4 [K04374]
* ELK1 (103666919): ETS domain-containing protein Elk-1 [K04375]
* ELK4 (103670993): ETS domain-containing protein Elk-4 [K04376]
* MYC (103661697): myc proto-oncogene protein isoform X1 [K04377]
* SRF (103664154): serum response factor [K04378]
* FOS (103671011): proto-oncogene c-Fos [K04379]
* IL1R1 (103670641): interleukin-1 receptor type 1 isoform X1 [K04386]
* IL1R2 (103670643): interleukin-1 receptor type 2 isoform X1 [K04387]
* TGFBR2 (103682015): TGF-beta receptor type-2 [K04388; EC 2.7.11.30]
* MAP3K1 (103663891): mitogen-activated protein kinase kinase kinase 1 [K04416; EC 2.7.11.25]
* MAP3K3 (103665628): mitogen-activated protein kinase kinase kinase 3 isoform X1 [K04421; EC 2.7.11.25]
* MAP2K4 (103660510): dual specificity mitogen-activated protein kinase kinase 4 [K04430; EC 2.7.12.2]
* MAPK8 (103667893): mitogen-activated protein kinase 8 isoform X1 [K04440; EC 2.7.11.24]
* MAPK10 (103676947): mitogen-activated protein kinase 10 isoform X1 [K04440; EC 2.7.11.24]
* MAPK9 (103679990): mitogen-activated protein kinase 9 isoform X1 [K04440; EC 2.7.11.24]
* NFATC1 (103658473): nuclear factor of activated T-cells, cytoplasmic 1 isoform X1 [K04446]
* JUN (103670861): transcription factor AP-1 [K04448]
* ATF2 (103659593): cyclic AMP-dependent transcription factor ATF-2 isoform X1 [K04450]
* TP53 (103660368): cellular tumor antigen p53 isoform X1 [K04451]
* AKT2 (103661038): RAC-beta serine/threonine-protein kinase isoform X1 [K04456; EC 2.7.11.1]
* AKT3 (103666688): RAC-gamma serine/threonine-protein kinase isoform X1 [K04456; EC 2.7.11.1]
* AKT1 (103676878): RAC-alpha serine/threonine-protein kinase [K04456; EC 2.7.11.1]
* MAP3K14 (103665883): mitogen-activated protein kinase kinase kinase 14 isoform X1 [K04466; EC 2.7.11.25]
* CHUK (103658916): inhibitor of nuclear factor kappa-B kinase subunit alpha [K04467; EC 2.7.11.10]
* NFKB2 (103659023): nuclear factor NF-kappa-B p100 subunit isoform X1 [K04469]
* CREBBP (103668810): CREB-binding protein [K04498; EC 2.3.1.48]
* EP300 (103674159): histone acetyltransferase p300 [K04498; EC 2.3.1.48]
* SMAD2 (103663939): mothers against decapentaplegic homolog 2 isoform X1 [K04500]
* SMAD4 (103664305): mothers against decapentaplegic homolog 4 [K04501]
* FOSL1 (103679475): fos-related antigen 1 isoform X1 [K04502]
* CCND1 (103671139): G1/S-specific cyclin-D1 [K04503]
* BCL2L1 (103674345): bcl-2-like protein 1 isoform X2 [K04570]
* TGFBR1 (103678627): TGF-beta receptor type-1 isoform X1 [K04674; EC 2.7.11.30]
* 103679831: cyclin-dependent kinase inhibitor 2B [K04685]
* XIAP (103680228): E3 ubiquitin-protein ligase XIAP [K04725; EC 2.3.2.27]
* ATM (103662421): serine-protein kinase ATM isoform X1 [K04728; EC 2.7.11.1]
* NFKBIA (103666055): NF-kappa-B inhibitor alpha [K04734]
* RELA (103679584): transcription factor p65 [K04735]
* IL2RA (103676245): interleukin-2 receptor subunit alpha isoform X1 [K05068]
* IL2RB (103676409): interleukin-2 receptor subunit beta isoform X1 [K05069]
* IL2RG (103682591): cytokine receptor common subunit gamma isoform X1 [K05070]
* IL15RA (103676282): LOW QUALITY PROTEIN: interleukin-15 receptor subunit alpha [K05074]
* TNFRSF13C (103674152): tumor necrosis factor receptor superfamily member 13C isoform X1 [K05151]
* IL6 (103658871): interleukin-6 [K05405]
* CSF2 (103670505): granulocyte-macrophage colony-stimulating factor isoform X1 [K05427]
* IL2 (103661804): interleukin-2 [K05429]
* IL15 (103657977): interleukin-15 isoform X1 [K05433]
* LTA (103682323): lymphotoxin-alpha [K05468]
* ITGAL (103657863): integrin alpha-L isoform X1 [K05718]
* TSPO2 (103664108): translocator protein 2 [K05770]
* TSPO (103674147): translocator protein isoform X1 [K05770]
* LCK (103666444): tyrosine-protein kinase Lck [K05856; EC 2.7.10.2]
* VDAC1 (103663818): voltage-dependent anion-selective channel protein 1 [K05862]
* SLC25A31 (103656991): ADP/ATP translocase 4 [K05863]
* SLC25A6 (103666331): ADP/ATP translocase 3 [K05863]
* SLC25A5 (103677737): ADP/ATP translocase 2 [K05863]
* SLC25A4 (103681007): ADP/ATP translocase 1 [K05863]
* CREB1 (103659802): cyclic AMP-responsive element-binding protein 1 isoform X1 [K05870]
* KAT2A (103672619): histone acetyltransferase KAT2A isoform X1 [K06062; EC 2.3.1.48]
* KAT2B (103681930): histone acetyltransferase KAT2B [K06062; EC 2.3.1.48]
* PPP3R1 (103671340): calcineurin subunit B type 1 [K06268]
* PPP3R2 (103678534): calcineurin subunit B type 2 [K06268]
* TLN1 (103667118): talin-1 [K06271]
* TLN2 (103676817): talin-2 [K06271]
* CD3D (103662337): T-cell surface glycoprotein CD3 delta chain [K06450]
* CD3E (103662338): T-cell surface glycoprotein CD3 epsilon chain [K06451]
* CD3G (103662336): T-cell surface glycoprotein CD3 gamma chain [K06452]
* CD4 (103656225): T-cell surface glycoprotein CD4 isoform X1 [K06454]
* ITGB2 (103680739): integrin beta-2 [K06464]
* ICAM1 (103678731): intercellular adhesion molecule 1 [K06490]
* RB1 (103677688): retinoblastoma-associated protein [K06618]
* E2F3 (103678383): transcription factor E2F3 isoform X1 [K06620]
* 103666989: cyclin-dependent kinase inhibitor 2A [K06621]
* CDKN2C (103670732): cyclin-dependent kinase 4 inhibitor C [K06622]
* CDKN1A (103665536): cyclin-dependent kinase inhibitor 1 isoform X1 [K06625]
* CCNE1 (103661328): G1/S-specific cyclin-E1 isoform X1 [K06626]
* CCNE2 (103661444): G1/S-specific cyclin-E2 [K06626]
* CCNA2 (103661798): cyclin-A2 [K06627]
* CCNA1 (103664372): cyclin-A1 [K06627]
* PTTG1 (103664522): securin isoform X1 [K06635]
* BUB1B (103673467): mitotic checkpoint serine/threonine-protein kinase BUB1 beta isoform X1 [K06637; EC 2.7.11.1]
* ATR (103678381): serine/threonine-protein kinase ATR [K06640; EC 2.7.11.1]
* CHEK2 (103659236): serine/threonine-protein kinase Chk2 isoform X1 [K06641; EC 2.7.11.1]
* MAD1L1 (103670064): mitotic spindle assembly checkpoint protein MAD1 [K06679]
* NRP1 (103656512): neuropilin 1 [K06724]
* 103656357: H-2 class I histocompatibility antigen, Q10 alpha chain [K06751]
* 103672268: class I histocompatibility antigen, Gogo-OKO alpha chain [K06751]
* 103680441: DLA class I histocompatibility antigen, A9\/A9 alpha chain-like isoform X1 [K06751]
* 103680561: DLA class I histocompatibility antigen, A9\/A9 alpha chain-like [K06751]
* 103682344: patr class I histocompatibility antigen, A-2 alpha chain-like [K06751]
* 121104340: LOW QUALITY PROTEIN: DLA class I histocompatibility antigen, A9\/A9 alpha chain-like [K06751]
* 103665506: MHC class II antigen [K06752]
* 103665508: MHC class II antigen [K06752]
* 103665509: MHC class II antigen [K06752]
* 103665516: MHC class II antigen [K06752]
* 103665517: MHC class II antigen [K06752]
* 103665518: MHC class II antigen [K06752]
* 103665519: MHC class II antigen [K06752]
* 103665521: MHC class II antigen [K06752]
* 103665522: MHC class II antigen [K06752]
* 103665562: MHC class II antigen [K06752]
* IKBKB (103677059): inhibitor of nuclear factor kappa-B kinase subunit beta [K07209; EC 2.7.11.10]
* IKBKG (103679680): NF-kappa-B essential modulator isoform X1 [K07210]
* SLC2A1 (103670822): solute carrier family 2, facilitated glucose transporter member 1 isoform X1 [K07299]
* KRAS (103665244): GTPase KRas isoform X1 [K07827]
* NRAS (103669422): GTPase NRas [K07828]
* RAN (103661236): GTP-binding nuclear protein Ran [K07936]
* ADCY1 (103674675): adenylate cyclase type 1 [K08041; EC 4.6.1.1]
* ADCY2 (103679250): adenylate cyclase type 2 [K08042; EC 4.6.1.1]
* ADCY3 (103671685): adenylate cyclase type 3 [K08043; EC 4.6.1.1]
* ADCY4 (103679331): adenylate cyclase type 4 isoform X2 [K08044; EC 4.6.1.1]
* ADCY5 (103678826): adenylate cyclase type 5 [K08045; EC 4.6.1.1]
* ADCY6 (103675618): adenylate cyclase type 6 [K08046; EC 4.6.1.1]
* ADCY7 (103673916): adenylate cyclase type 7 isoform X1 [K08047; EC 4.6.1.1]
* ADCY8 (103661704): adenylate cyclase type 8 [K08048; EC 4.6.1.1]
* ADCY9 (103668547): adenylate cyclase type 9 [K08049; EC 4.6.1.1]
* CANX (103679986): calnexin [K08054]
* B2M (103673380): beta-2-microglobulin [K08055]
* CALR (103682146): calreticulin [K08057]
* NFYB (103676483): nuclear transcription factor Y subunit beta [K08065]
* TRRAP (103670100): transformation/transcription domain-associated protein [K08874]
* 103658932: cyclic AMP-responsive element-binding protein 5 [K09047]
* CREB3 (103667087): cyclic AMP-responsive element-binding protein 3 [K09048]
* CREB3L4 (103668409): cyclic AMP-responsive element-binding protein 3-like protein 4 isoform X1 [K09048]
* CREB3L2 (103669052): cyclic AMP-responsive element-binding protein 3-like protein 2 isoform X1 [K09048]
* CREB3L1 (103672393): cyclic AMP-responsive element-binding protein 3-like protein 1 [K09048]
* CREB3L3 (103681679): cyclic AMP-responsive element-binding protein 3-like protein 3 [K09048]
* ATF6B (103682282): cyclic AMP-dependent transcription factor ATF-6 beta isoform X1 [K09049]
* TCF3 (103681791): transcription factor E2-alpha isoform X1 [K09063]
* EGR1 (103663781): early growth response protein 1 [K09203]
* RELB (103657178): transcription factor RelB [K09253]
* E2F2 (103666789): transcription factor E2F2 isoform X1 [K09389]
* 103672387: transcription factor PU.1 [K09438]
* CCND2 (103675743): G1/S-specific cyclin-D2 [K10151]
* CCND3 (103664092): G1/S-specific cyclin-D3 isoform X2 [K10152]
* TERT (103679263): telomerase reverse transcriptase [K11126; EC 2.7.7.49]
* JAK1 (103663059): tyrosine-protein kinase JAK1 [K11217; EC 2.7.10.2]
* JAK3 (103675167): tyrosine-protein kinase JAK3 isoform X1 [K11218; EC 2.7.10.2]
* STAT5A (103672571): signal transducer and activator of transcription 5A isoform X1 [K11223]
* 103672570: signal transducer and activator of transcription 5B [K11224]
* KAT5 (103679585): histone acetyltransferase KAT5 [K11304; EC 2.3.1.48]
* DLG1 (103678920): disks large homolog 1 isoform X1 [K12076]
* ANAPC13 (103678944): anaphase-promoting complex subunit 13 [K12456]
* 103667995: E3 SUMO-protein ligase EGR2 [K12496]
* 121101184: E3 SUMO-protein ligase EGR2-like [K12496]
* TGFB1 (103677394): transforming growth factor beta-1 proprotein isoform X1 [K13375]
* TGFB2 (103658194): transforming growth factor beta-2 proprotein isoform X1 [K13376]
* TGFB3 (103670922): transforming growth factor beta-3 proprotein [K13377]
* XPO1 (103671303): exportin-1 [K14290]
* VDAC2 (103667846): voltage-dependent anion-selective channel protein 2 [K15040]
* VDAC3 (103677056): voltage-dependent anion-selective channel protein 3 [K15041]
* RANBP3 (103681860): Ran-binding protein 3 [K15304]
* VAC14 (103673698): protein VAC14 homolog [K15305]
* RANBP1 (103669262): ran-specific GTPase-activating protein isoform X1 [K15306]
* ZFP36 (103661026): mRNA decay activator protein ZFP36 [K15308]
* CRTC1 (103675152): CREB-regulated transcription coactivator 1 isoform X1 [K15309]
* CRTC2 (103668413): CREB-regulated transcription coactivator 2 isoform X1 [K16333]
* CRTC3 (103660203): CREB-regulated transcription coactivator 3 [K16334]
* NFATC2 (103669832): nuclear factor of activated T-cells, cytoplasmic 2 isoform X1 [K17332]
* NFATC3 (103673717): nuclear factor of activated T-cells, cytoplasmic 3 isoform X1 [K17333]
* NFATC4 (103679332): nuclear factor of activated T-cells, cytoplasmic 4 isoform X1 [K17334]
* E2F1 (103674455): transcription factor E2F1 [K17454]
* CCNB2 (103676798): G2/mitotic-specific cyclin-B2 [K21770]
* ETS2 (103673165): C-ets-2 [K21932]
* SMAD3 (103679154): mothers against decapentaplegic homolog 3 [K23605]
* ANAPC15 (103678018): anaphase-promoting complex subunit 15 isoform X2 [K25228]
* ANAPC16 (103667806): anaphase-promoting complex subunit 16 isoform X1 [K25229]

The pathway described above: Human T-cell leukemia virus 1 infection - Ursus maritimus (polar bear)
KEGG pathway umr05166
Class: Human Diseases > Infectious disease: viral
